A KEGG organism pathway
Organism: Thermococcus litoralis (Prokaryotes > Archaea > Methanobacteriota > Thermococcus)
Derived from the reference map by orthology, which does not show that the pathway is active here.

Genes:
- OCC_08929: ribonucleotide-diphosphate reductase subunit beta [K14561]
- OCC_11090: C/D box methylation guide ribonucleoprotein complex aNOP56 subunit [K14564]
- OCC_04425: ribosome biogenesis protein Nop10 [K11130]
- OCC_09656: 16S rRNA methyltransferase [K14568; EC 2.1.1.260]
- OCC_13665: hypothetical protein [K03538; EC 3.1.26.5]
- OCC_08984: ribonuclease P [K03537; EC 3.1.26.5]
- OCC_01154: ribonuclease P [K03539; EC 3.1.26.5]
- OCC_07396: hypothetical protein [K06943]
- OCC_09761: nonsense-mediated mRNA decay protein [K07562]
- OCC_00317: translation initiation factor 6 [K03264]
- OCC_08535: kinase [K18532; EC 2.7.4.3]
- OCC_00150: hypothetical protein [K07178; EC 2.7.11.1]
- OCC_12336: tyrosine-protein kinase [K07179; EC 2.7.11.1]

Name of this pathway: Ribosome biogenesis in eukaryotes - Thermococcus litoralis
KEGG pathway tlt03008
Class: Genetic Information Processing > Translation

Ribosomes are the cellular factories responsible for making proteins. In eukaryotes, ribosome biogenesis involves the production and correct assembly of four rRNAs and about 80 ribosomal proteins. It requires hundreds of factors not present in the mature particle. In the absence of these proteins, ribosome biogenesis is stalled and cell growth is terminated even under optimal growth conditions. The primary pre-rRNA transcript is assembled into the 90S pre-ribosome, which contains both 40S and 60S assembly factors. Within this complex, the pre-rRNA is cleaved. pre-60S ribosomes are subjected to several sequential processing steps in the nucleoplasm involving numerous assembly intermediates before it is exported to the cytoplasm and matured into the 60S ribosomal subunit. The pre-40S ribosome is matured to the small ribosomal subunit in the cytoplasm by cleavage.
